# Cysteine and methionine metabolism - Lysinibacillus macroides
KEGG pathway lmac00270
Organism: Lysinibacillus macroides (Prokaryotes > Bacteria > Bacilli > Lysinibacillus)
Projected from a reference pathway through KEGG orthologs, so not all of it need apply to this organism.
Class: Metabolism > Amino acid metabolism

Methionine biosynthesis, aspartate => homoserine => methionine (module M00017, complete in this genome):
(1) L-Aspartate => 4-Phospho-L-aspartate. ATP + L-Aspartate <=> ADP + 4-Phospho-L-aspartate (R00480, EC 2.7.2.4). Catalysed by aspartate kinase: I6G82_03415, I6G82_08905.
(2) 4-Phospho-L-aspartate => L-Aspartate 4-semialdehyde. L-Aspartate 4-semialdehyde + Orthophosphate + NADP+ <=> 4-Phospho-L-aspartate + NADPH + H+ (R02291, EC 1.2.1.11). Catalysed by aspartate-semialdehyde dehydrogenase: I6G82_13040.
(3) L-Aspartate 4-semialdehyde <=> L-Homoserine. L-Homoserine + NAD+ <=> L-Aspartate 4-semialdehyde + NADH + H+ (R01773, EC 1.1.1.3). Catalysed by homoserine dehydrogenase: I6G82_16505. Alternatively: L-Homoserine + NADP+ <=> L-Aspartate 4-semialdehyde + NADPH + H+ (R01775, EC 1.1.1.3). Catalysed by homoserine dehydrogenase: I6G82_16505.
(4) L-Homoserine <=> O-Succinyl-L-homoserine. Succinyl-CoA + L-Homoserine <=> CoA + O-Succinyl-L-homoserine (R01777, EC 2.3.1.46). Catalysed by homoserine O-succinyltransferase/O-acetyltransferase: metA (I6G82_08010).
(5) O-Succinyl-L-homoserine => L-Cystathionine. O-Succinyl-L-homoserine + L-Cysteine <=> L-Cystathionine + Succinate (R03260, EC 2.5.1.48). Catalysed by cystathionine gamma-synthase: I6G82_06100.
(6) From the product of step 3: L-Homoserine => O-Phospho-L-homoserine. ATP + L-Homoserine <=> ADP + O-Phospho-L-homoserine (R01771, EC 2.7.1.39). Catalysed by homoserine kinase: I6G82_21485.
(7) O-Phospho-L-homoserine => L-Cystathionine. Reaction R13363. No gene is listed for this step.
(8) L-Cystathionine => L-Homocysteine. L-Cystathionine + H2O <=> L-Homocysteine + Ammonia + Pyruvate (R01286, EC 4.4.1.13). Catalysed by cysteine-S-conjugate beta-lyase: I6G82_06095; cysteine-S-conjugate beta-lyase: I6G82_01385, I6G82_20640.
(9) L-Homocysteine => L-Methionine. 5-Methyltetrahydrofolate + L-Homocysteine <=> Tetrahydrofolate + L-Methionine (R00946, EC 2.1.1.13). Catalysed by 5-methyltetrahydrofolate--homocysteine methyltransferase: metH (I6G82_22150); methionine synthase / methylenetetrahydrofolate reductase (NADH): I6G82_22145. Alternatively: 5-Methyltetrahydropteroyltri-L-glutamate + L-Homocysteine <=> Tetrahydropteroyltri-L-glutamate + L-Methionine (R04405, EC 2.1.1.14). Catalysed by 5-methyltetrahydropteroyltriglutamate--homocysteine methyltransferase: metE (I6G82_09700).

Cysteine biosynthesis, serine => cysteine (module M00021, complete in this genome):
(1) L-Serine <=> O-Acetyl-L-serine. L-Serine + Acetyl-CoA <=> O-Acetyl-L-serine + CoA (R00586, EC 2.3.1.30). Catalysed by serine O-acetyltransferase: I6G82_16345.
(2) O-Acetyl-L-serine + Hydrogen sulfide => L-Cysteine. O-Acetyl-L-serine + Hydrogen sulfide <=> L-Cysteine + Acetate (R00897, EC 2.5.1.47). Catalysed by cysteine synthase: cysK (I6G82_18260).

Cysteine biosynthesis, methionine => cysteine (module M00609, partly present):
(1) L-Methionine => S-Adenosyl-L-methionine. Orthophosphate + Diphosphate + S-Adenosyl-L-methionine <=> ATP + L-Methionine + H2O (R00177, EC 2.5.1.6). Catalysed by S-adenosylmethionine synthetase: I6G82_01930, I6G82_22690.
(2) S-Adenosyl-L-methionine => S-Adenosyl-L-homocysteine. Reaction R10404. No gene is listed for this step.
(3) S-Adenosyl-L-homocysteine => S-Ribosyl-L-homocysteine. S-Adenosyl-L-homocysteine + H2O <=> S-Ribosyl-L-homocysteine + Adenine (R00194, EC 3.2.2.9). Catalysed by adenosylhomocysteine nucleosidase: mtnN (I6G82_04275).
(4) S-Ribosyl-L-homocysteine => L-Homocysteine. S-Ribosyl-L-homocysteine <=> (S)-4,5-Dihydroxypentane-2,3-dione + L-Homocysteine (R01291, EC 4.4.1.21). Catalysed by S-ribosylhomocysteine lyase: I6G82_12285.
(5) L-Homocysteine => L-Cystathionine. Reaction R10305. No gene is listed for this step.
(6) L-Cystathionine <=> L-Cysteine. Reaction R01001. No gene is listed for this step.

Further reactions:
5'-Methylthioadenosine => 5-Methylthio-D-ribose. 5'-Methylthioadenosine + H2O <=> Adenine + 5-Methylthio-D-ribose (R01401, EC 3.2.2.9). Catalysed by adenosylhomocysteine nucleosidase: mtnN.
5'-Methylthioadenosine => S-Methyl-5-thio-D-ribose 1-phosphate. 5'-Methylthioadenosine + Orthophosphate <=> Adenine + S-Methyl-5-thio-D-ribose 1-phosphate (R01402, EC 2.4.2.28). Catalysed by purine-nucleoside/S-methyl-5'-thioadenosine phosphorylase / adenosine deaminase: pgeF (I6G82_10760).
4-Methylthio-2-oxobutanoic acid <=> L-Methionine. L-Glutamine + 4-Methylthio-2-oxobutanoic acid <=> 2-Oxoglutaramate + L-Methionine (R12507, EC 2.6.1.117). Catalysed by L-glutamine---4-(methylsulfanyl)-2-oxobutanoate aminotransferase: I6G82_16055.
S-Adenosyl-L-methionine => S-Adenosyl-L-homocysteine. S-Adenosyl-L-methionine + DNA cytosine <=> S-Adenosyl-L-homocysteine + 5-Methylcytosine in DNA (R04858, EC 2.1.1.37). Catalysed by DNA (cytosine-5)-methyltransferase 1: I6G82_02540, I6G82_08465, I6G82_10035, I6G82_22550, dcm (I6G82_22555), I6G82_22700.
Methanethiol => L-Methionine. O-Acetyl-L-homoserine + Methanethiol <=> L-Methionine + Acetate (R00651, EC 2.5.1.49). Catalysed by O-acetylhomoserine (thiol)-lyase: I6G82_16515.
L-Homoserine => O-Acetyl-L-homoserine. Acetyl-CoA + L-Homoserine <=> CoA + O-Acetyl-L-homoserine (R01776, EC 2.3.1.31). Catalysed by homoserine O-succinyltransferase/O-acetyltransferase: metA.
O-Acetyl-L-homoserine => L-Homocysteine. O-Acetyl-L-homoserine + Hydrogen sulfide <=> L-Homocysteine + Acetate (R01287, EC 2.5.1.49). Catalysed by O-acetylhomoserine (thiol)-lyase: I6G82_16515.
O-Acetyl-L-homoserine => L-Homocysteine. O-Acetyl-L-homoserine + Thiosulfate + Thioredoxin + H+ <=> L-Homocysteine + Sulfite + Thioredoxin disulfide + Acetate (R02026). Catalysed by cystathionine gamma-synthase: I6G82_06100; O-acetylhomoserine (thiol)-lyase: I6G82_16515.
O-Acetyl-L-homoserine => L-Cystathionine. O-Acetyl-L-homoserine + L-Cysteine <=> L-Cystathionine + Acetate (R03217, EC 2.5.1.48). Catalysed by cystathionine gamma-synthase: I6G82_06100.
O-Succinyl-L-homoserine => 2-Oxobutanoate. O-Succinyl-L-homoserine + H2O <=> 2-Oxobutanoate + Succinate + Ammonia (R00999, EC 2.5.1.48). Catalysed by cystathionine gamma-synthase: I6G82_06100.
O-Succinyl-L-homoserine => L-Homocysteine. O-Succinyl-L-homoserine + Hydrogen sulfide <=> L-Homocysteine + Succinate (R01288, EC 2.5.1.48). Catalysed by cystathionine gamma-synthase: I6G82_06100.
L-Cysteine <=> Pyruvate. L-Cysteine + H2O <=> Hydrogen sulfide + Pyruvate + Ammonia (R00782, EC 4.4.1.13). Catalysed by cysteine-S-conjugate beta-lyase: I6G82_06095; cysteine-S-conjugate beta-lyase: I6G82_01385, I6G82_20640.
3-Sulfino-L-alanine => 3-Sulfinylpyruvate. 3-Sulfino-L-alanine + 2-Oxoglutarate <=> 3-Sulfinylpyruvate + L-Glutamate (R02619, EC 2.6.1.1). Catalysed by aspartate aminotransferase: I6G82_10580, I6G82_17310.
Mercaptopyruvate => Pyruvate. Mercaptopyruvate + Thioredoxin <=> Hydrogen sulfide + Pyruvate + Thioredoxin disulfide (R03105, EC 2.8.1.2). Catalysed by thiosulfate/3-mercaptopyruvate sulfurtransferase: I6G82_10370.
L-Cysteine <=> Mercaptopyruvate. L-Cysteine + 2-Oxoglutarate <=> Mercaptopyruvate + Glutamate (R00896, EC 2.6.1.1). Catalysed by aspartate aminotransferase: I6G82_10580, I6G82_17310.
L-Cysteate <=> 3-Sulfopyruvate. L-Cysteate + 2-Oxoglutarate <=> 3-Sulfopyruvate + L-Glutamate (R02433, EC 2.6.1.1). Catalysed by aspartate aminotransferase: I6G82_10580, I6G82_17310.
L-Cysteine <=> D-Cysteine (R00903, EC 5.1.1.10). Catalysed by amino-acid racemase: I6G82_18320.
L-Cystine => Thiocysteine. L-Cystine + H2O <=> Pyruvate + Ammonia + Thiocysteine (R02408, EC 4.4.1.13). Catalysed by cysteine-S-conjugate beta-lyase: I6G82_06095; cysteine-S-conjugate beta-lyase: I6G82_01385, I6G82_20640.
L-Serine => Dehydroalanine. L-Serine <=> Dehydroalanine + H2O (R00590, EC 4.3.1.17). Catalysed by L-serine dehydratase: sdaAA (I6G82_13535), sdaAB (I6G82_13540).
O-Phospho-L-serine <=> 3-Phosphonooxypyruvate. O-Phospho-L-serine + 2-Oxoglutarate <=> 3-Phosphonooxypyruvate + L-Glutamate (R04173, EC 2.6.1.52). Catalysed by phosphoserine aminotransferase: serC (I6G82_04770), serC (I6G82_23050).
3-Phosphonooxypyruvate <=> 3-Phospho-D-glycerate. 3-Phospho-D-glycerate + NAD+ <=> 3-Phosphonooxypyruvate + NADH + H+ (R01513, EC 1.1.1.95). Catalysed by D-3-phosphoglycerate dehydrogenase / 2-oxoglutarate reductase: I6G82_00320, I6G82_17360.
O-Phospho-L-serine => L-Cysteine. O-Phospho-L-serine + Hydrogen sulfide <=> L-Cysteine + Orthophosphate (R07274, EC 2.5.1.47). Catalysed by cysteine synthase: cysK.
L-Methionine S-oxide => L-Methionine. L-Methionine + Thioredoxin disulfide + H2O <=> L-Methionine S-oxide + Thioredoxin (R02025, EC 1.8.4.14). Catalysed by L-methionine (R)-S-oxide reductase: I6G82_02950.
(2R)-3-Sulfolactate <=> 3-Sulfopyruvate. (2R)-3-Sulfolactate + NAD+ <=> 3-Sulfopyruvate + NADH + H+ (R07136, EC 1.1.1.37). Catalysed by malate dehydrogenase: mdh (I6G82_03115), mdh (I6G82_09120), mdh (I6G82_10415).

Modules complete in this genome:
Cysteine biosynthesis, serine => cysteine (M00021)
Methionine biosynthesis, aspartate => homoserine => methionine (M00017)
